Organism: Candidatus Promineifilum breve Cfx-K, genome GCF_900066015.1 (Chloroflexota); 4 of 6 orthologous groups of one pathway present.

- PpsA, Phosphoenolpyruvate synthase/pyruvate phosphate dikinase (COG0574; EC 2.7.9.1;EC 2.7.9.2): CFX0092_RS02185 (WP_095041959.1, 931 aa), CFX0092_RS04000 (WP_095042289.1, 778 aa), CFX0092_RS04005 (WP_095042290.1, 787 aa)
- PckA, Phosphoenolpyruvate carboxykinase, ATP-dependent (COG1866; EC 4.1.1.49): CFX0092_RS00425 (WP_095041639.1, 534 aa)
- Fbp, Fructose-1,6-bisphosphatase (COG0158; EC 3.1.3.11): CFX0092_RS05495 (WP_095042558.1, 334 aa)
- SuhB, Archaeal fructose-1,6-bisphosphatase (COG0483; EC 3.1.3.11): CFX0092_RS03840 (WP_095042260.1, 264 aa), CFX0092_RS08990 (WP_095043204.1, 275 aa)
Not found in this genome: PckG (COG1274), FbpC (COG3855)

Pathway or system: Gluconeogenesis.
